AGORA2 Providencia alcalifaciens Dmel2: Ascorbate and aldarate metabolism
Organism: Providencia alcalifaciens Dmel2
3 reactions and 4 genes.
Reactions are grouped by the subsystem they have in other AGORA2 strains.

1. L-ascorbate 6-phosphate lactonase, EC 3.1.1.-
   L-ascorbate-6-phosphate + H2O => 3-keto-L-gulonate-6-phosphate + H+  (cytoplasm)
   Genes: OO9_RS17335
   MetaNetX MNXR68413

2. galactarate dehydratase, EC 4.2.1.42
   D-Galactarate => 5-Dehydro-4-deoxy-D-glucarate + H2O  (cytoplasm)
   Genes: WP_006662357.1 or OO9_RS10195
   MetaNetX MNXR2498

3. L-Gulono-1,4-lactone lactonohydrolase
   L-gulono-1,4-lactone + H2O <=> L-gulonate + H+  (cytoplasm)
   Genes: pth [WP_006659995.1]